One subsystem of EMBL GEMs Fervidobacterium gondwanense DSM 13020, a genome-scale metabolic model of Fervidobacterium gondwanense DSM 13020: 67 reactions and 14 genes.
The model file names no subsystems; reactions are grouped by the subsystem or pathway that their identifiers have in BiGG, VMH, KEGG or MetaCyc, so a group may be only a fragment of its pathway.

- 1,2-Diacyl-sn-glycerol (didodecanoyl, n-C12:0) [periplasm] → 1,2-Diacyl-sn-glycerol (didodecanoyl, n-C12:0) [cytosol]. 1,2 diacylglycerol transport via flipping (periplasm to cytoplasm, n-C12:0), no gene assigned.
- 1,2-Diacyl-sn-glycerol (ditetradecanoyl, n-C14:0) [periplasm] → 1,2-Diacyl-sn-glycerol (ditetradecanoyl, n-C14:0) [cytosol]. 1,2 diacylglycerol transport via flipping (periplasm to cytoplasm, n-C14:0), no gene assigned.
- 1,2-Diacyl-sn-glycerol (dihexadecanoyl, n-C16:0) [periplasm] → 1,2-Diacyl-sn-glycerol (dihexadecanoyl, n-C16:0) [cytosol]. 1,2 diacylglycerol transport via flipping (periplasm to cytoplasm, n-C16:0), no gene assigned.
- 1,2-Diacyl-sn-glycerol (dioctadecanoyl, n-C18:0) [periplasm] → 1,2-Diacyl-sn-glycerol (dioctadecanoyl, n-C18:0) [cytosol]. 1,2 diacylglycerol transport via flipping (periplasm to cytoplasm, n-C18:0), no gene assigned.
- 1,2-Diacyl-sn-glycerol (dioctadec-11-enoyl, n-C18:1) [periplasm] → 1,2-Diacyl-sn-glycerol (dioctadec-11-enoyl, n-C18:1) [cytosol]. 1,2 diacylglycerol transport via flipping (periplasm to cytoplasm, n-C18:1), no gene assigned.
- 2-dodecanoyl-sn-glycerol 3-phosphate [periplasm] → 2-dodecanoyl-sn-glycerol 3-phosphate [cytosol]. 2-Acyl-sn-glycero-3-phosphatidate (n-C12:0) transporter via facilitated diffusion (periplasm), no gene assigned.
- 2-tetradecanoyl-sn-glycerol 3-phosphate [periplasm] → 2-tetradecanoyl-sn-glycerol 3-phosphate [cytosol]. 2-Acyl-sn-glycero-3-phosphatidate (n-C14:0) transporter via facilitated diffusion (periplasm), no gene assigned.
- 2-hexadecanoyl-sn-glycerol 3-phosphate [periplasm] → 2-hexadecanoyl-sn-glycerol 3-phosphate [cytosol]. 2-Acyl-sn-glycero-3-phosphatidate (n-C16:0) transporter via facilitated diffusion (periplasm), no gene assigned.
- 2-hexadec-9-enoyl-sn-glycerol 3-phosphate [periplasm] → 2-hexadec-9-enoyl-sn-glycerol 3-phosphate [cytosol]. 2-Acyl-sn-glycero-3-phosphatidate (n-C16:1) transporter via facilitated diffusion (periplasm), no gene assigned.
- 2-octadecanoyl-sn-glycerol 3-phosphate [periplasm] → 2-octadecanoyl-sn-glycerol 3-phosphate [cytosol]. 2-Acyl-sn-glycero-3-phosphatidate (n-C18:0) transporter via facilitated diffusion (periplasm), no gene assigned.
- 2-octadec-11-enoyl-sn-glycerol 3-phosphate [periplasm] → 2-octadec-11-enoyl-sn-glycerol 3-phosphate [cytosol]. 2-Acyl-sn-glycero-3-phosphatidate (n-C18:1) transporter via facilitated diffusion (periplasm), no gene assigned.
- 2-Acyl-sn-glycero-3-phosphoethanolamine (n-C12:0) [periplasm] → 2-Acyl-sn-glycero-3-phosphoethanolamine (n-C12:0) [cytosol]. 2-Acyl-sn-glycero-3-phosphoethanolamine (n-C12:0) transporter via facilitated diffusion (periplasm), no gene assigned.
- 2-Acyl-sn-glycero-3-phosphoethanolamine (n-C14:0) [periplasm] → 2-Acyl-sn-glycero-3-phosphoethanolamine (n-C14:0) [cytosol]. 2-Acyl-sn-glycero-3-phosphoethanolamine (n-C14:0) transporter via facilitated diffusion (periplasm), no gene assigned.
- 2-Acyl-sn-glycero-3-phosphoethanolamine (n-C14:1) [periplasm] → 2-Acyl-sn-glycero-3-phosphoethanolamine (n-C14:1) [cytosol]. 2-Acyl-sn-glycero-3-phosphoethanolamine (n-C14:1) transporter via facilitated diffusion (periplasm), no gene assigned.
- 2-Acyl-sn-glycero-3-phosphoethanolamine (n-C16:0) [periplasm] → 2-Acyl-sn-glycero-3-phosphoethanolamine (n-C16:0) [cytosol]. 2-Acyl-sn-glycero-3-phosphoethanolamine (n-C16:0) transporter via facilitated diffusion (periplasm), no gene assigned.
- 2-Acyl-sn-glycero-3-phosphoethanolamine (n-C16:1) [periplasm] → 2-Acyl-sn-glycero-3-phosphoethanolamine (n-C16:1) [cytosol]. 2-Acyl-sn-glycero-3-phosphoethanolamine (n-C16:1) transporter via facilitated diffusion (periplasm), no gene assigned.
- 2-Acyl-sn-glycero-3-phosphoethanolamine (n-C18:0) [periplasm] → 2-Acyl-sn-glycero-3-phosphoethanolamine (n-C18:0) [cytosol]. 2-Acyl-sn-glycero-3-phosphoethanolamine (n-C18:0) transporter via facilitated diffusion (periplasm), no gene assigned.
- 2-Acyl-sn-glycero-3-phosphoethanolamine (n-C18:1) [periplasm] → 2-Acyl-sn-glycero-3-phosphoethanolamine (n-C18:1) [cytosol]. 2-Acyl-sn-glycero-3-phosphoethanolamine (n-C18:1) transporter via facilitated diffusion (periplasm), no gene assigned.
- H+ [periplasm] + 2-Dehydro-D-gluconate [periplasm] → H+ [cytosol] + 2-Dehydro-D-gluconate [cytosol]. 2DHGLCNkt tpp, no gene assigned.
- Sodium [periplasm] + 3-Methylbutanoic acid [periplasm] → Sodium [cytosol] + 3-Methylbutanoic acid [cytosol]. Na+/Isovalerate symport (periplasm), no gene assigned.
- H+ [periplasm] + 4-Hydroxyphenylacetate [periplasm] → H+ [cytosol] + 4-Hydroxyphenylacetate [cytosol]. 4 hydroxyphenylacetate transport in via proton symport periplasm, encoded by QO060_RS04165 [WP_072760045_1].
- H+ [periplasm] + 4-Hydroxy-L-threonine [periplasm] ⇌ 4-Hydroxy-L-threonine [cytosol] + H+ [cytosol]. 4-hydroxy-L-threonine transport, no gene assigned.
- Adenine [periplasm] + H+ [periplasm] ⇌ Adenine [cytosol] + H+ [cytosol]. Adenine transport via proton symport (reversible) (periplasm), encoded by QO060_RS02930 [WP_072760608_1].
- ATP [cytosol] + H2O [cytosol] + D-Alanyl-D-alanine [periplasm] → ADP [cytosol] + D-Alanyl-D-alanine [cytosol] + H+ [cytosol] + Phosphate [cytosol]. D-alanyl-D-alanine (DalaDala) transport via ABC system (periplasm), no gene assigned.
- ATP [cytosol] + H2O [cytosol] + L-Arginine [periplasm] → ADP [cytosol] + L-Arginine [cytosol] + H+ [cytosol] + Phosphate [cytosol]. L-arginine transport via ABC system (periplasm) (EC 3.6.3.21), encoded by QO060_RS05135 [WP_072759040_1] and QO060_RS05130 [WP_084634363_1].
- D-Alanine [periplasm] + H+ [periplasm] → D-Alanine [cytosol] + H+ [cytosol]. D-alanine transport in via proton symport (periplasm), no gene assigned.
- H+ [periplasm] + D Arabinose [cytosol] → H+ [cytosol] + D Arabinose [periplasm]. D-arabinose transport via proton antiport (periplasm), encoded by QO060_RS09855 [WP_072757280_1].
- D-Fructuronate [periplasm] + H+ [periplasm] ⇌ D-Fructuronate [cytosol] + H+ [cytosol]. D-fructuronate transport via proton symport, reversible (periplasm), no gene assigned.
- D-Galacturonate [periplasm] + H+ [periplasm] ⇌ D-Galacturonate [cytosol] + H+ [cytosol]. D-galacturonate transport via proton symport, reversible (periplasm), encoded by QO060_RS02685 [WP_072760498_1].
- D-Gluconate [periplasm] + H+ [periplasm] ⇌ D-Gluconate [cytosol] + H+ [cytosol]. D-gluconate transport via proton symport, reversible (periplasm), encoded by QO060_RS06110 [WP_072760332_1].
- D-Glucuronate [periplasm] + H+ [periplasm] ⇌ D-Glucuronate [cytosol] + H+ [cytosol]. D-glucuronate transport via proton symport, reversible (periplasm), encoded by QO060_RS02685 [WP_072760498_1].
- Glycerol [cytosol] ⇌ Glycerol [periplasm]. Glycerol transport via channel (periplasm), spontaneous (no gene).
- H2O [periplasm] ⇌ H2O [cytosol]. H2O transport via diffusion (periplasm), spontaneous (no gene).
- ATP [cytosol] + H2O [cytosol] + L-Histidine [periplasm] → ADP [cytosol] + H+ [cytosol] + L-Histidine [cytosol] + Phosphate [cytosol]. L-histidine transport via ABC system (periplasm) (EC 3.6.3.21), encoded by QO060_RS05135 [WP_072759040_1] and QO060_RS05130 [WP_084634363_1].
- H+ [periplasm] + Lactose [periplasm] ⇌ H+ [cytosol] + Lactose [cytosol]. Lactose transport via proton symport (periplasm), no gene assigned.
- ATP [cytosol] + H2O [cytosol] + 1,2-didodecanoyl-sn-glycerol 3-phosphate [cytosol] → ADP [cytosol] + H+ [cytosol] + Phosphate [cytosol] + 1,2-didodecanoyl-sn-glycerol 3-phosphate [periplasm]. Phosphatidate transport via ABC system (n-C12:0, periplasm), encoded by QO060_RS08225 [WP_084634353_1].
- ATP [cytosol] + H2O [cytosol] + 1,2-ditetradecanoyl-sn-glycerol 3-phosphate [cytosol] → ADP [cytosol] + H+ [cytosol] + Phosphate [cytosol] + 1,2-ditetradecanoyl-sn-glycerol 3-phosphate [periplasm]. Phosphatidate transport via ABC system (n-C14:0, periplasm), encoded by QO060_RS08225 [WP_084634353_1].
- ATP [cytosol] + H2O [cytosol] + 1,2-dihexadecanoyl-sn-glycerol 3-phosphate [cytosol] → ADP [cytosol] + H+ [cytosol] + Phosphate [cytosol] + 1,2-dihexadecanoyl-sn-glycerol 3-phosphate [periplasm]. Phosphatidate transport via ABC system (n-C16:0, periplasm), encoded by QO060_RS08225 [WP_084634353_1].
- ATP [cytosol] + H2O [cytosol] + 1,2-dihexadec-9-enoyl-sn-glycerol 3-phosphate [cytosol] → ADP [cytosol] + H+ [cytosol] + Phosphate [cytosol] + 1,2-dihexadec-9-enoyl-sn-glycerol 3-phosphate [periplasm]. Phosphatidate transport via ABC system (n-C16:1, periplasm), encoded by QO060_RS08225 [WP_084634353_1].
- ATP [cytosol] + H2O [cytosol] + 1,2-dioctadecanoyl-sn-glycerol 3-phosphate [cytosol] → ADP [cytosol] + H+ [cytosol] + Phosphate [cytosol] + 1,2-dioctadecanoyl-sn-glycerol 3-phosphate [periplasm]. Phosphatidate transport via ABC system (n-C18:0, periplasm), encoded by QO060_RS08225 [WP_084634353_1].
- ATP [cytosol] + H2O [cytosol] + 1,2-dioctadec-11-enoyl-sn-glycerol 3-phosphate [cytosol] → ADP [cytosol] + H+ [cytosol] + Phosphate [cytosol] + 1,2-dioctadec-11-enoyl-sn-glycerol 3-phosphate [periplasm]. Phosphatidate transport via ABC system (n-C18:1, periplasm), encoded by QO060_RS08225 [WP_084634353_1].
- ATP [cytosol] + H2O [cytosol] + Phosphatidylethanolamine (didodecanoyl, n-C12:0) [cytosol] → ADP [cytosol] + H+ [cytosol] + Phosphate [cytosol] + Phosphatidylethanolamine (didodecanoyl, n-C12:0) [periplasm]. Phosphatidylethanolamine transport via ABC system (n-C12:0, periplasm), encoded by QO060_RS07875 [WP_072759775_1] or QO060_RS08225 [WP_084634353_1].
- ATP [cytosol] + H2O [cytosol] + Phosphatidylethanolamine (ditetradecanoyl, n-C14:0) [cytosol] → ADP [cytosol] + H+ [cytosol] + Phosphate [cytosol] + Phosphatidylethanolamine (ditetradecanoyl, n-C14:0) [periplasm]. Phosphatidylethanolamine transport via ABC system (n-C14:0, periplasm), encoded by QO060_RS08225 [WP_084634353_1].
- ATP [cytosol] + H2O [cytosol] + Phosphatidylethanolamine (ditetradec-7-enoyl, n-C14:1) [cytosol] → ADP [cytosol] + H+ [cytosol] + Phosphate [cytosol] + Phosphatidylethanolamine (ditetradec-7-enoyl, n-C14:1) [periplasm]. Phosphatidylethanolamine transport via ABC system (n-C14:1, periplasm), encoded by QO060_RS08225 [WP_084634353_1].
- ATP [cytosol] + H2O [cytosol] + Phosphatidylethanolamine (dihexadecanoyl, n-C16:0) [cytosol] → ADP [cytosol] + H+ [cytosol] + Phosphate [cytosol] + Phosphatidylethanolamine (dihexadecanoyl, n-C16:0) [periplasm]. Phosphatidylethanolamine transport via ABC system (n-C16:0, periplasm), encoded by QO060_RS07875 [WP_072759775_1] or QO060_RS08225 [WP_084634353_1].
- ATP [cytosol] + H2O [cytosol] + Phosphatidylethanolamine (dihexadec-9enoyl, n-C16:1) [cytosol] → ADP [cytosol] + H+ [cytosol] + Phosphate [cytosol] + Phosphatidylethanolamine (dihexadec-9enoyl, n-C16:1) [periplasm]. Phosphatidylethanolamine transport via ABC system (n-C16:1, periplasm), encoded by QO060_RS07875 [WP_072759775_1] or QO060_RS08225 [WP_084634353_1].
- ATP [cytosol] + H2O [cytosol] + Phosphatidylethanolamine (dioctadecanoyl, n-C18:0) [cytosol] → ADP [cytosol] + H+ [cytosol] + Phosphate [cytosol] + Phosphatidylethanolamine (dioctadecanoyl, n-C18:0) [periplasm]. Phosphatidylethanolamine transport via ABC system (n-C18:0, periplasm), encoded by QO060_RS07875 [WP_072759775_1] or QO060_RS08225 [WP_084634353_1].
- ATP [cytosol] + H2O [cytosol] + Phosphatidylethanolamine (dioctadec-11-enoyl, n-C18:1) [cytosol] → ADP [cytosol] + H+ [cytosol] + Phosphate [cytosol] + Phosphatidylethanolamine (dioctadec-11-enoyl, n-C18:1) [periplasm]. Phosphatidylethanolamine transport via ABC system (n-C18:1, periplasm), encoded by QO060_RS07875 [WP_072759775_1] or QO060_RS08225 [WP_084634353_1].
- ATP [cytosol] + H2O [cytosol] + Phosphatidylglycerol (didodecanoyl, n-C12:0) [cytosol] → ADP [cytosol] + H+ [cytosol] + Phosphate [cytosol] + Phosphatidylglycerol (didodecanoyl, n-C12:0) [periplasm]. Phosphatidylglycerol transport via ABC system (n-C12:0, periplasm), encoded by QO060_RS08225 [WP_084634353_1].
- ATP [cytosol] + H2O [cytosol] + Phosphatidylglycerol (ditetradecanoyl, n-C14:0) [cytosol] → ADP [cytosol] + H+ [cytosol] + Phosphate [cytosol] + Phosphatidylglycerol (ditetradecanoyl, n-C14:0) [periplasm]. Phosphatidylglycerol transport via ABC system (n-C14:0, periplasm), encoded by QO060_RS08225 [WP_084634353_1].
- ATP [cytosol] + H2O [cytosol] + Phosphatidylglycerol (dihexadecanoyl, n-C16:0) [cytosol] → ADP [cytosol] + H+ [cytosol] + Phosphate [cytosol] + Phosphatidylglycerol (dihexadecanoyl, n-C16:0) [periplasm]. Phosphatidylglycerol transport via ABC system (n-C16:0, periplasm), encoded by QO060_RS08225 [WP_084634353_1].
- ATP [cytosol] + H2O [cytosol] + Phosphatidylglycerol (dioctadecanoyl, n-C18:0) [cytosol] → ADP [cytosol] + H+ [cytosol] + Phosphate [cytosol] + Phosphatidylglycerol (dioctadecanoyl, n-C18:0) [periplasm]. Phosphatidylglycerol transport via ABC system (n-C18:0, periplasm), encoded by QO060_RS08225 [WP_084634353_1].
- ATP [cytosol] + H2O [cytosol] + Phosphatidylglycerol (dioctadec-11-enoyl, n-C18:1) [cytosol] → ADP [cytosol] + H+ [cytosol] + Phosphate [cytosol] + Phosphatidylglycerol (dioctadec-11-enoyl, n-C18:1) [periplasm]. Phosphatidylglycerol transport via ABC system (n-C18:1, periplasm), encoded by QO060_RS08225 [WP_084634353_1].
- ATP [cytosol] + H2O [cytosol] + Phosphatidylglycerophosphate (didodecanoyl, n-C12:0) [cytosol] → ADP [cytosol] + H+ [cytosol] + Phosphate [cytosol] + Phosphatidylglycerophosphate (didodecanoyl, n-C12:0) [periplasm]. Phosphatidylglycerophosphate transport via ABC system (n-C12:0, periplasm), encoded by QO060_RS07875 [WP_072759775_1] or QO060_RS08225 [WP_084634353_1].
- ATP [cytosol] + H2O [cytosol] + Phosphatidylglycerophosphate (ditetradecanoyl, n-C14:0) [cytosol] → ADP [cytosol] + H+ [cytosol] + Phosphate [cytosol] + Phosphatidylglycerophosphate (ditetradecanoyl, n-C14:0) [periplasm]. Phosphatidylglycerophosphate transport via ABC system (n-C14:0, periplasm), encoded by QO060_RS08225 [WP_084634353_1].
- ATP [cytosol] + H2O [cytosol] + Phosphatidylglycerophosphate (dihexadecanoyl, n-C16:0) [cytosol] → ADP [cytosol] + H+ [cytosol] + Phosphate [cytosol] + Phosphatidylglycerophosphate (dihexadecanoyl, n-C16:0) [periplasm]. Phosphatidylglycerophosphate transport via ABC system (n-C16:0, periplasm), encoded by QO060_RS07875 [WP_072759775_1] or QO060_RS08225 [WP_084634353_1].
- ATP [cytosol] + H2O [cytosol] + Phosphatidylglycerophosphate (dioctadecanoyl, n-C18:0) [cytosol] → ADP [cytosol] + H+ [cytosol] + Phosphate [cytosol] + Phosphatidylglycerophosphate (dioctadecanoyl, n-C18:0) [periplasm]. Phosphatidylglycerophosphate transport via ABC system (n-C18:0, periplasm), encoded by QO060_RS07875 [WP_072759775_1] or QO060_RS08225 [WP_084634353_1].
- ATP [cytosol] + H2O [cytosol] + Phosphatidylglycerophosphate (dioctadec-11-enoyl, n-C18:1) [cytosol] → ADP [cytosol] + H+ [cytosol] + Phosphate [cytosol] + Phosphatidylglycerophosphate (dioctadec-11-enoyl, n-C18:1) [periplasm]. Phosphatidylglycerophosphate transport via ABC system (n-C18:1, periplasm), encoded by QO060_RS07875 [WP_072759775_1] or QO060_RS08225 [WP_084634353_1].
- 3 Sodium [periplasm] + Phosphate [periplasm] → 3 Sodium [cytosol] + Phosphate [cytosol]. Phosphate transport in via three Na+ symporter (periplasm), no gene assigned.
- H2O [cytosol] + Diphosphate [cytosol] → 2 Phosphate [cytosol] + H+ [periplasm]. Inorganic diphosphatase (one proton translocation) (periplasm) (EC 3.6.1.1), encoded by QO060_RS07205 [WP_072759654_1].
- ATP [cytosol] + H2O [cytosol] + Putrescine [periplasm] → ADP [cytosol] + H+ [cytosol] + Phosphate [cytosol] + Putrescine [cytosol]. Putrescine transport via ABC system (periplasm) (EC 3.6.3.31), encoded by QO060_RS07890 [WP_072759779_1].
- ATP [cytosol] + H2O [cytosol] + L-Cysteine [periplasm] → ADP [cytosol] + L-Cysteine [cytosol] + H+ [cytosol] + Phosphate [cytosol]. L-cysteine uptake via ABC system (periplasm) (EC 3.6.3.21), no gene assigned.
- L-Cysteine [cytosol] → L-Cysteine [periplasm]. L-cysteine export via facilitated transport, encoded by WP_072760931.1.
- ATP [cytosol] + Reduced glutathione [cytosol] + H2O [cytosol] → ADP [cytosol] + H+ [cytosol] + Phosphate [cytosol] + Reduced glutathione [periplasm]. Glutathione export via ABC system (cytoplasm to periplasm), encoded by QO060_RS04805 [WP_072759179_1].
- ATP [cytosol] + H2O [cytosol] + Reduced glutathione [periplasm] → ADP [cytosol] + Reduced glutathione [cytosol] + H+ [cytosol] + Phosphate [cytosol]. Reduced glutathione via ABC system (periplasm), no gene assigned.
- H+ [periplasm] + Melibiose [periplasm] → H+ [cytosol] + Melibiose [cytosol]. Melibiose transport in via symport (periplasm), encoded by QO060_RS05250 [WP_072759073_1].
- Melibiose [cytosol] + H+ [periplasm] → H+ [cytosol] + Melibiose [periplasm]. Melibiose transport in via antiport (periplasm), no gene assigned.

Genes: QO060_RS04165, QO060_RS02930, QO060_RS05135, QO060_RS05130, WP_072760931.1, QO060_RS09855, QO060_RS02685, QO060_RS06110, QO060_RS04805, QO060_RS05250, QO060_RS08225, QO060_RS07875, QO060_RS07205, QO060_RS07890

Subsystem: Transport, Inner Membrane